WEISS-KRUSZKA SYNDROME
Mus musculus, Rat Genome Database disease ontology annotations

An autosomal dominant multiple congenital anomaly syndrome characterized by variable but usually mild global developmental delay and common craniofacial abnormalities, including ptosis, abnormal head shape, downslanting palpebral fissures, epicanthal folds, arched eyebrows, and short upturned nose.

Identifier: DOID:9005848
Synonyms: METOPIC RIDGING-PTOSIS-FACIAL DYSMORPHISM SYNDROME; WSKA; ZNF462-RELATED CONDITION; ZNF462-RELATED DISORDERS
Parent terms: is a autosomal dominant disease; is a Developmental Disabilities; is a Craniofacial Abnormalities
Evidence codes: ISO sequence orthology

Genes annotated directly (1):
- Zfp462 (zinc finger protein 462): ISO from OMIM; ISO from ClinVar PMID:25741868
